RNA processing > organelle machinery > RNA modification > C-to-U RNA editing > PPR-type RNA editing factor activities > RNA editing factor (CRR2)
Spirodela polyrhiza, MapMan bin assignment (MapMan store resource 545)

Identifier: 16.6.2.2.4.62
Parent bin: RNA processing > organelle machinery > RNA modification > C-to-U RNA editing > PPR-type RNA editing factor activities

Genes assigned to this bin (1):
- spipo7g0022800
